Organism: Nocardioides albidus. Proteins placed by automatic annotation (unreviewed entries).

Sub-pathway: L-valine from pyruvate
Step 1 of 4: acetolactate synthase (EC 2.2.1.6). Genes: ilvN (FHP29_07285, A0A5C4W3H3), FHP29_07280 (A0A5C4W5C6)
  2 pyruvate + H(+) = (2S)-2-acetolactate + CO2 [RHEA:25249]
Step 2 of 4: ketol-acid reductoisomerase (NADP(+)) (EC 1.1.1.86); ketol-acid reductoisomerase [NAD(P)(+)] (EC 1.1.1.383). Genes: ilvC (FHP29_07290, A0A5C4W3Q9)
  (2R)-2,3-dihydroxy-3-methylbutanoate + NADP(+) = (2S)-2-acetolactate + NADPH + H(+) [RHEA:22068]
  (2R,3R)-2,3-dihydroxy-3-methylpentanoate + NADP(+) = (S)-2-ethyl-2-hydroxy-3-oxobutanoate + NADPH + H(+) [RHEA:13493]
Step 3 of 4: dihydroxy-acid dehydratase (EC 4.2.1.9). Genes: ilvD (FHP29_07255, A0A5C4W3P5)
  (2R,3R)-2,3-dihydroxy-3-methylpentanoate = (S)-3-methyl-2-oxopentanoate + H2O [RHEA:27694]
  (2R)-2,3-dihydroxy-3-methylbutanoate = 3-methyl-2-oxobutanoate + H2O [RHEA:24809]
Step 4 of 4: branched-chain-amino-acid transaminase (EC 2.6.1.42). Genes: FHP29_07415 (A0A5C4W3S8)
  L-valine + 2-oxoglutarate = 3-methyl-2-oxobutanoate + L-glutamate [RHEA:24813]
  L-isoleucine + 2-oxoglutarate = (S)-3-methyl-2-oxopentanoate + L-glutamate [RHEA:24801]
  L-leucine + 2-oxoglutarate = 4-methyl-2-oxopentanoate + L-glutamate [RHEA:18321]

Pathway: L-valine biosynthesis (amino-acid biosynthesis) in Nocardioides albidus.
